Organism: Roseiconus nitratireducens. Proteins placed by automatic annotation (unreviewed entries).

Sub-pathway: 3-deoxy-D-manno-octulosonate from D-ribulose 5-phosphate
Step 2 of 3: 3-deoxy-8-phosphooctulonate synthase (EC 2.5.1.55). Genes: kdsA (FYK55_21595, A0A5M6D1Y3)
  D-arabinose 5-phosphate + phosphoenolpyruvate + H2O = 3-deoxy-alpha-D-manno-2-octulosonate-8-phosphate + phosphate [RHEA:14053]

Pathway: 3-deoxy-D-manno-octulosonate biosynthesis (carbohydrate biosynthesis) in Roseiconus nitratireducens.
